MANEAL
Organism: Homo sapiens

Predicted complexes listed under this subunit:
1. MANEAL, SIAE [hu.MAP]
2. MANEA, MANEAL [hu.MAP3]
3. AOC3, MANEA, MANEAL [hu.MAP3]
4. MANEA, MANEAL, OLFM1 [hu.MAP3]
5. MANEAL, GPC2, C1GALT1C1, IL17F, TMPRSS13 [hu.MAP3]
6. ENTPD5, BCHE, LOXL1, LTBP1, MANEAL, PRIMA1 [hu.MAP3]
7. MANEAL, BAIAP2L2, TRIM59, CSGALNACT2, MCOLN1 [hu.MAP2]
8. TPST1, MANEAL, PLB1, BAIAP2L2, CSGALNACT2, LMBRD1 [hu.MAP3]
9. TPST1, MANEAL, PLB1, BAIAP2L2, CSGALNACT2, FKRP, LMBRD1 [hu.MAP3]
10. TPST1, MANEA, MANEAL, PLB1, BAIAP2L2, CSGALNACT2, LMBRD1 [hu.MAP3]
11. TPST1, MANEA, MANEAL, PLB1, BAIAP2L2, CSGALNACT2, OLFM1, LMBRD1 [hu.MAP3]